AGORA2 Escherichia coli ERR2221113: CoA synthesis
Organism: Escherichia coli ERR2221113
11 reactions and 10 genes.

reaction | equation | compartment | EC | gene rule | PMID
3-methyl-2-oxobutanoate hydroxymethyltransferase | 3-methyl-2-oxobutanoate + H2O + 5,10-Methylenetetrahydrofolate -> 2-Dehydropantoate + 5,6,7,8-Tetrahydrofolate | cytosol | 2.1.2.11 | ERR2221113.contigs.RAST.CDS.4865 | -
2 dehydropantoate 2 reductase | 2-Dehydropantoate + H+ + NADPH <-> NADP+ + (R)-Pantoate | cytosol | 1.1.1.169 | ERR2221113.contigs.RAST.CDS.1257 or ERR2221113.contigs.RAST.CDS.1654 | -
pantothenate synthase | beta-alanine + ATP + (R)-Pantoate -> AMP + H+ + (R)-Pantothenate + Diphosphate | cytosol | 6.3.2.1 | ERR2221113.contigs.RAST.CDS.4866 | -
Pantothenate Kinase | ATP + (R)-Pantothenate -> D-4-Phosphopantothenate + ADP + H+ | cytosol | 2.7.1.33 | ERR2221113.contigs.RAST.CDS.17 | -
Phosphopantothenate-Cysteine Ligase | D-4-Phosphopantothenate + ATP + L-cysteine -> N-((R)-4-Phosphopantothenoyl)-L-cysteine + AMP + H+ + Diphosphate | cytosol | 6.3.2.-, 6.3.2.5 | ERR2221113.contigs.RAST.CDS.3183 | -
Phosphopantothenoylcysteine Decarboxylase | N-((R)-4-Phosphopantothenoyl)-L-cysteine + H+ -> CO2 + Pantetheine 4-phosphate | cytosol | 4.1.1.36 | ERR2221113.contigs.RAST.CDS.3183 and ERR2221113.contigs.RAST.CDS.3183 | -
Phosphopantetheine Adenylyltransferase (Ec 2.7.7.3) | ATP + H+ + Pantetheine 4-phosphate -> Dephospho-CoA + Diphosphate | cytosol | - | ERR2221113.contigs.RAST.CDS.3178 | -
Dephospho Coenzyme A Kinase | ATP + Dephospho-CoA -> ADP + CoA + H+ | cytosol | 2.7.1.24 | ERR2221113.contigs.RAST.CDS.4896 | -
(R)-4-Phosphopantothenate:L-Cysteine Ligase Ec:6.3.2.5 | D-4-Phosphopantothenate + CTP + L-cysteine -> N-((R)-4-Phosphopantothenoyl)-L-cysteine + CMP + H+ + Diphosphate | cytosol | 6.3.2.5 | ERR2221113.contigs.RAST.CDS.3183 | -
acyl-carrier protein synthase | apoprotein + CoA -> acyl carrier protein + H+ + adenosine 3,5-bismonophosphate(4-) | cytosol | 2.7.8.7 | ERR2221113.contigs.RAST.CDS.3422 | -
[acyl-carrier-protein] phosphodiesterase | acyl carrier protein + H2O -> apoprotein + H+ + Pantetheine 4-phosphate | cytosol | 3.1.4.14 | ERR2221113.contigs.RAST.CDS.1633 | -

Genes: ERR2221113.contigs.RAST.CDS.3422, ERR2221113.contigs.RAST.CDS.1633, ERR2221113.contigs.RAST.CDS.4896, ERR2221113.contigs.RAST.CDS.1257, ERR2221113.contigs.RAST.CDS.1654, ERR2221113.contigs.RAST.CDS.4865, ERR2221113.contigs.RAST.CDS.4866, ERR2221113.contigs.RAST.CDS.17, ERR2221113.contigs.RAST.CDS.3183, ERR2221113.contigs.RAST.CDS.3178